Pathway: Vancomycin resistance - Mongoliitalea daihaiensis
KEGG pathway mda01502
Organism: Mongoliitalea daihaiensis (Prokaryotes > Bacteria > Bacteroidota > Mongoliitalea)
The steps and any description are KEGG's general ones. This genome's genes are matched to them by orthology.
Class: Human Diseases > Drug resistance: antimicrobial

Vancomycin (VCM) is a glycopeptide antibiotic agent that inhibits the synthesis of peptidolgycan in the production of bacterial cell walls. It is active in most Gram-positive bacteria and acts by binding to the D-Ala-D-Ala C-terminus of pentapeptide, thus blocking the addition of subunits to the peptidoglycan backbone. The resistance to VCM was first described among enterococci in the late 1980s in Europe. Subsequently, vancomycin-resistant enteococci (VRE) have been observed in many countries. The genes encoding resistance are carried on plasmids that can tranfer themselves from cell to cell and on tranponsons that can jump from plamids to the chromosome. Up to now, at least six resistance operon types are characterized, namely VanA, VanB, VanC, VanD, VanE and VanG. The VanA and VanB operons are detected on plasmids or in the chromosome, whereas the rest are found in the chromosome. In addition, Streptomyces, which is non-pathogenic, non-glycopeptide-producing actinomycete, also shows high-level resistance to VCM. In Streptomyces, novel genes (vanK and vanJ) are characterized with no counterparts found in the resistance clusters of pathogenic bacteria. The expression of vancomycin resistance pathway is induced by the VanS-VanR two component system, and D-Ala-D-Lac or D-Ala-D-Ser dipsipeptides are formed in place of D-Ala-D-Ala dipeptide. Thus, VCM cannot bind to pentadepsipeptide[D-Lac] or pentadepsipeptide[D-Ser]. The D-Ala-D-Lac variation shows high levels of resistance to VCM, especially in VanA type, wheras the D-Ala-D-Ser variation shows low levels of resistance. The modified pepidoglycan can interact with cross-linking enzymes (PBPs), thus cell wall is successfully formed.

Genes:
- IPZ59_09040: M15 family metallopeptidase [K08641; EC 3.4.13.22]
- IPZ59_07675: D-alanine--D-alanine ligase [K01921; EC 6.3.2.4]
- alr (IPZ59_04455): alanine racemase [K01775; EC 5.1.1.1]
- IPZ59_03310: bifunctional UDP-N-acetylmuramoyl-tripeptide:D-alanyl-D-alanine ligase/alanine racemase [K01798; EC 5.1.1.1, 6.3.2.10]
- IPZ59_08650: UDP-N-acetylmuramoyl-tripeptide--D-alanyl-D-alanine ligase [K01929; EC 6.3.2.10]
- IPZ59_08200: phospho-N-acetylmuramoyl-pentapeptide-transferase [K01000; EC 2.7.8.13]
- murG (IPZ59_08215): undecaprenyldiphospho-muramoylpentapeptide beta-N-acetylglucosaminyltransferase [K02563; EC 2.4.1.227]
